MapMan bin: Nutrient uptake > nitrogen assimilation > nitrate uptake system > nitrate-CPK-NLP signalling network
Species: Trifolium pratense
Database: MapMan bin assignment (PLAZA 5.0)
Identifier: 25.1.2.4
Parent bin: Nutrient uptake > nitrogen assimilation > nitrate uptake system
Child terms with annotated genes: Nutrient uptake > nitrogen assimilation > nitrate uptake system > nitrate-CPK-NLP signalling network > nitrate response regulator kinase (CPK10/30) (1); Nutrient uptake > nitrogen assimilation > nitrate uptake system > nitrate-CPK-NLP signalling network > transcription factor (NLP6/7) (2)

Nutrient uptake > nitrogen assimilation > nitrate uptake system > nitrate-CPK-NLP signalling network > nitrate response regulator kinase (CPK10/30) (1):
TPR.G38370

Nutrient uptake > nitrogen assimilation > nitrate uptake system > nitrate-CPK-NLP signalling network > transcription factor (NLP6/7) (2):
TPR.G8150 TPR.G26977
